MAPK signaling pathway - Maylandia zebra (zebra mbuna) (part 2 of 2)
KEGG pathway mze04010
Organism: Maylandia zebra (zebra mbuna) (Eukaryotes > Animals > Fishes > other Teleostei)
Derived from the reference map by orthology, which does not show that the pathway is active here.

Genes:
pdgfra (101471693): platelet-derived growth factor receptor alpha [K04363; EC 2.7.10.1]
pdgfrb (101484671): platelet-derived growth factor receptor beta [K05089; EC 2.7.10.1]
101466822: platelet-derived growth factor receptor beta [K05089; EC 2.7.10.1]
csf1ra (101484032): macrophage colony-stimulating factor 1 receptor isoform X1 [K05090; EC 2.7.10.1]
csf1rb (101466356): macrophage colony-stimulating factor 1 receptor 2 isoform X1 [K05090; EC 2.7.10.1]
kitb (101477603): mast/stem cell growth factor receptor kita isoform X1 [K05091; EC 2.7.10.1]
kita (101472356): mast/stem cell growth factor receptor Kit isoform X1 [K05091; EC 2.7.10.1]
flt3 (101480562): receptor-type tyrosine-protein kinase FLT3 [K05092; EC 2.7.10.1]
101480071: receptor-type tyrosine-protein kinase FLT3 isoform X1 [K05092; EC 2.7.10.1]
flt1 (101479515): vascular endothelial growth factor receptor 1 isoform X1 [K05096; EC 2.7.10.1]
kdrl (101478748): vascular endothelial growth factor receptor kdr-like [K05096; EC 2.7.10.1]
flt4 (101463681): vascular endothelial growth factor receptor 3 [K05097; EC 2.7.10.1]
kdr (101472847): vascular endothelial growth factor receptor 2 isoform X1 [K05098; EC 2.7.10.1]
met (101465566): hepatocyte growth factor receptor isoform X1 [K05099; EC 2.7.10.1]
epha2b (101485153): ephrin type-A receptor 2 isoform X1 [K05103; EC 2.7.10.1]
epha2a (101464964): ephrin type-A receptor 2 isoform X1 [K05103; EC 2.7.10.1]
ret (101475370): proto-oncogene tyrosine-protein kinase receptor Ret isoform X1 [K05126; EC 2.7.10.1]
112434355: LOW QUALITY PROTEIN: proto-oncogene tyrosine-protein kinase receptor Ret-like [K05126; EC 2.7.10.1]
grb2b (101467818): growth factor receptor-bound protein 2 [K04364]
101477192: GRB2-related adaptor protein 2 isoform X1 [K04364]
sos2 (101471030): son of sevenless homolog 2 [K03099]
sos1 (101471853): son of sevenless homolog 1 [K03099]
hrasb (101474892): GTPase HRas [K02833]
kras (101465888): GTPase KRas isoform X1 [K07827]
zgc:55558 (101485266): GTPase HRas [K07827]
rras (101467469): ras-related protein R-Ras isoform X2 [K07830]
rras2 (101468923): ras-related protein R-Ras2 [K07830]
mrasa (101469336): ras-related protein M-Ras [K07831]
araf (101471760): serine/threonine-protein kinase A-Raf [K08845; EC 2.7.11.1]
braf (101476445): serine/threonine-protein kinase B-raf isoform X1 [K04365; EC 2.7.11.1]
raf1a (101470685): RAF proto-oncogene serine/threonine-protein kinase isoform X1 [K04366; EC 2.7.11.1]
map2k1 (101465184): dual specificity mitogen-activated protein kinase kinase 1 [K04368; EC 2.7.12.2]
map2k2b (101484555): dual specificity mitogen-activated protein kinase kinase 2 [K04369; EC 2.7.12.2]
map2k2a (101478402): dual specificity mitogen-activated protein kinase kinase 2 [K04369; EC 2.7.12.2]
lamtor3 (101469421): ragulator complex protein LAMTOR3 [K04370]
mapk1 (101486997): mitogen-activated protein kinase 1 [K04371; EC 2.7.11.24]
mapk3 (101474234): mitogen-activated protein kinase 1 [K04371; EC 2.7.11.24]
mknk2b (101465276): MAP kinase-interacting serine/threonine-protein kinase 2 [K04372; EC 2.7.11.1]
mknk1 (101476821): MAP kinase-interacting serine/threonine-protein kinase 1 isoform X1 [K04372; EC 2.7.11.1]
rps6ka3b (101466718): ribosomal protein S6 kinase alpha-3 isoform X1 [K04373; EC 2.7.11.1]
rps6ka1 (101475486): ribosomal protein S6 kinase alpha-1 isoform X1 [K04373; EC 2.7.11.1]
rps6kal (101485772): ribosomal protein S6 kinase alpha-6 [K04373; EC 2.7.11.1]
rps6ka2 (101486250): ribosomal protein S6 kinase alpha-2 [K04373; EC 2.7.11.1]
atf4b (101475680): cyclic AMP-dependent transcription factor ATF-4 [K04374]
atf4a (101464981): cyclic AMP-dependent transcription factor ATF-4 [K04374]
elk1 (101482089): ETS domain-containing protein Elk-1 [K04375]
elk4 (101467719): ETS domain-containing protein Elk-4 [K04376]
101464606: transcriptional regulator Myc-2 isoform X1 [K04377]
mych (101479046): transcriptional regulator Myc-A [K04377]
myca (101474120): myc proto-oncogene protein [K04377]
101469646: serum response factor [K04378]
srfb (101469584): serum response factor isoform X1 [K04378]
fosab (101487312): proto-oncogene c-Fos [K04379]
si:ch211-153j24.3 (101487601): proto-oncogene c-Fos [K04379]
fosaa (101467033): proto-oncogene c-Fos [K04379]
mapta (101463783): microtubule-associated protein tau isoform X1 [K04380]
maptb (101481951): microtubule-associated protein tau [K04380]
101477131: stathmin [K04381]
stmn1b (101465203): stathmin [K04381]
101466951: cytosolic phospholipase A2 gamma isoform X1 [K16342; EC 3.1.1.4]
101477336: cytosolic phospholipase A2 gamma [K16342; EC 3.1.1.4]
pla2g4ab (101480888): cytosolic phospholipase A2 [K16342; EC 3.1.1.4]
101469924: tumor necrosis factor [K03156]
101467886: lymphotoxin-alpha [K03156]
101472170: tumor necrosis factor [K03156]
101472948: interleukin-1 beta-like [K04519]
101473431: interleukin-1 beta-like [K04519]
101485031: interleukin-1 beta isoform X1 [K04519]
101481848: interleukin-1 beta [K04519]
tgfb1a (101473892): transforming growth factor beta-1 [K13375]
tgfb5 (101466107): transforming growth factor beta-2 [K13376]
tgfb2 (101469764): transforming growth factor beta-2 isoform X1 [K13376]
101467951: transforming growth factor beta-3 [K13377]
tgfb3 (101470853): transforming growth factor beta-3 [K13377]
tnfrsf1a (101476032): tumor necrosis factor receptor superfamily member 10B isoform X1 [K03158]
si:ch211-112c15.8 (101479156): tumor necrosis factor receptor superfamily member 1A isoform X1 [K03158]
101470103: interleukin-1 receptor type 1 [K04386]
il1rap (101469783): interleukin-1 receptor accessory protein [K04723]
101476087: interleukin-1 receptor accessory protein isoform X2 [K04723]
tgfbr1b (101479229): TGF-beta receptor type-1 [K04674; EC 2.7.11.30]
tgfbr2l (101478446): TGF-beta receptor type-2 [K04388; EC 2.7.11.30]
tgfbr2b (101465777): TGF-beta receptor type-2 isoform X1 [K04388; EC 2.7.11.30]
101479131: TGF-beta receptor type-2 [K04388; EC 2.7.11.30]
112430746: TGF-beta receptor type-2-like [K04388; EC 2.7.11.30]
112435557: TGF-beta receptor type-2-like [K04388; EC 2.7.11.30]
cd40lg (101467059): tumor necrosis factor ligand superfamily member 6 [K04389]
faslg (101473046): tumor necrosis factor ligand superfamily member 6 [K04389]
fas (101463633): tumor necrosis factor receptor superfamily member 6 [K04390]
rac1 (101483895): ras-related C3 botulinum toxin substrate 1 [K04392]
105941067: ras-related C3 botulinum toxin substrate 1-like [K04392]
101485378: ras-related C3 botulinum toxin substrate 1 [K04392]
101485652: ras-related C3 botulinum toxin substrate 1 [K04392]
rac2 (101488012): ras-related C3 botulinum toxin substrate 2 [K07860]
rac3b (101467064): ras-related C3 botulinum toxin substrate 3 [K07861]
101465436: cell division control protein 42 homolog [K04393]
101466111: cell division control protein 42 homolog [K04393]
101466863: cell division control protein 42 homolog [K04393]
101480754: cell division control protein 42 homolog isoform X2 [K04393]
cdc42l (101479607): cell division control protein 42 homolog [K04393]
cdc42 (101472760): cell division control protein 42 homolog [K04393]
112430189: cdc42 homolog [K04393]
tradd (101483832): tumor necrosis factor receptor type 1-associated DEATH domain protein [K03171]
101464077: caspase-3 [K02187; EC 3.4.22.56]
101463771: caspase-3 [K02187; EC 3.4.22.56]
casp3a (101478576): caspase-3 [K02187; EC 3.4.22.56]
traf2b (101467121): TNF receptor-associated factor 2 [K03173; EC 2.3.2.27]
traf2a (101473415): TNF receptor-associated factor 2 isoform X1 [K03173; EC 2.3.2.27]
101472424: TNF receptor-associated factor 2 [K03173; EC 2.3.2.27]
daxx (101483949): death domain-associated protein 6 [K02308]
myd88 (101476408): myeloid differentiation primary response protein MyD88 [K04729]
irak1 (101465239): interleukin-1 receptor-associated kinase 1 [K04730; EC 2.7.11.1]
irak4 (101482950): interleukin-1 receptor-associated kinase 4 isoform X1 [K04733; EC 2.7.11.1]
traf6 (101469001): TNF receptor-associated factor 6 [K03175; EC 2.3.2.27]
gadd45b (101486438): growth arrest and DNA damage-inducible protein GADD45 beta [K04402]
101471114: growth arrest and DNA damage-inducible protein GADD45 gamma-like [K04402]
101471410: growth arrest and DNA damage-inducible protein GADD45 beta-like [K04402]
gadd45aa (101471344): growth arrest and DNA damage-inducible protein GADD45 alpha isoform X1 [K04402]
101463564: growth arrest and DNA damage-inducible protein GADD45 gamma-like [K04402]
gadd45gb.1 (101463858): growth arrest and DNA damage-inducible protein GADD45 gamma [K04402]
101479184: growth arrest and DNA damage-inducible protein GADD45 beta [K04402]
gadd45ga (101486094): growth arrest and DNA damage-inducible protein GADD45 gamma [K04402]
gadd45ab (101470608): growth arrest and DNA damage-inducible protein GADD45 alpha [K04402]
tab1 (101484781): TGF-beta-activated kinase 1 and MAP3K7-binding protein 1 isoform X1 [K04403]
tab2 (101482482): TGF-beta-activated kinase 1 and MAP3K7-binding protein 2 isoform X1 [K04404]
ecsit (101475842): evolutionarily conserved signaling intermediate in Toll pathway, mitochondrial [K04405]
map4k3 (101484057): mitogen-activated protein kinase kinase kinase kinase 3 isoform X1 [K04406; EC 2.7.11.1]
map4k4 (101476887): mitogen-activated protein kinase kinase kinase kinase 4 isoform X1 [K04407; EC 2.7.11.1]
101483446: mitogen-activated protein kinase kinase kinase kinase 4 isoform X1 [K04407; EC 2.7.11.1]
si:zfos-2326c3.2 (101482059): mitogen-activated protein kinase kinase kinase kinase 4 isoform X1 [K04407; EC 2.7.11.1]
pak1 (101483196): serine/threonine-protein kinase PAK 1 isoform X1 [K04409; EC 2.7.11.1]
pak2b (101482829): serine/threonine-protein kinase PAK 2 [K04410; EC 2.7.11.1]
101473947: serine/threonine-protein kinase PAK 2 isoform X1 [K04410; EC 2.7.11.1]
101482544: serine/threonine-protein kinase 4 isoform X1 [K04411]
stk3 (101476981): serine/threonine-protein kinase 3 [K04412]
112431887: mitogen-activated protein kinase kinase kinase kinase 2-like [K04414; EC 2.7.11.1]
map4k2 (101481348): mitogen-activated protein kinase kinase kinase kinase 2 [K04414; EC 2.7.11.1]
map3k8 (101484222): mitogen-activated protein kinase kinase kinase 8 [K04415; EC 2.7.11.25]
101463885: mitogen-activated protein kinase kinase kinase 11 [K04419; EC 2.7.11.25]
map3k2 (101464541): mitogen-activated protein kinase kinase kinase 2 [K04420; EC 2.7.11.25]
map3k22 (101475626): mitogen-activated protein kinase kinase kinase 3 isoform X1 [K04421; EC 2.7.11.25]
map3k3 (101468082): mitogen-activated protein kinase kinase kinase 3 [K04421; EC 2.7.11.25]
map3k9 (101472971): mitogen-activated protein kinase kinase kinase 9 isoform X1 [K04417; EC 2.7.11.25]
map3k10 (101477145): mitogen-activated protein kinase kinase kinase 10 [K04418; EC 2.7.11.25]
map3k21 (101481641): mitogen-activated protein kinase kinase kinase 21 isoform X3 [K17534; EC 2.7.11.25]
map3k12 (101486282): mitogen-activated protein kinase kinase kinase 12 [K04423; EC 2.7.11.25]
map3k12 (101478940): mitogen-activated protein kinase kinase kinase 12 [K04423; EC 2.7.11.25]
map3k13 (101463743): mitogen-activated protein kinase kinase kinase 13 isoform X2 [K04422; EC 2.7.11.25]
101472093: mitogen-activated protein kinase kinase kinase 7 [K04424; EC 2.7.11.25]
map3k20a (101484425): mitogen-activated protein kinase kinase kinase 20 [K04424; EC 2.7.11.25]
si:ch211-1i11.3 (101482122): mitogen-activated protein kinase kinase kinase 5 [K04426; EC 2.7.11.25]
map3k5 (101473117): mitogen-activated protein kinase kinase kinase 5 isoform X1 [K04426; EC 2.7.11.25]
map3k7 (101484924): mitogen-activated protein kinase kinase kinase 7 isoform X1 [K04427; EC 2.7.11.25]
101475992: mitogen-activated protein kinase kinase kinase 7 [K04427; EC 2.7.11.25]
map3k4 (101485830): mitogen-activated protein kinase kinase kinase 4 isoform X1 [K04428; EC 2.7.11.25]
taok1a (101466358): serine/threonine-protein kinase TAO1 [K04429; EC 2.7.11.1]
taok3a (101482483): serine/threonine-protein kinase TAO3 [K04429; EC 2.7.11.1]
taok2a (101482619): serine/threonine-protein kinase TAO2 isoform X1 [K04429; EC 2.7.11.1]
taok1b (101482801): serine/threonine-protein kinase TAO1 [K04429; EC 2.7.11.1]
taok3b (101464345): serine/threonine-protein kinase TAO3 [K04429; EC 2.7.11.1]
map2k4b (101478377): dual specificity mitogen-activated protein kinase kinase 4 isoform X1 [K04430; EC 2.7.12.2]
map2k4a (101483027): dual specificity mitogen-activated protein kinase kinase 4 isoform X1 [K04430; EC 2.7.12.2]
map2k7 (101475777): dual specificity mitogen-activated protein kinase kinase 7 isoform X1 [K04431; EC 2.7.12.2]
map2k6 (101479195): dual specificity mitogen-activated protein kinase kinase 6 [K04433; EC 2.7.12.2]
101473145: dual specificity mitogen-activated protein kinase kinase 6 [K04433; EC 2.7.12.2]
mapk8ip1b (101473047): C-Jun-amino-terminal kinase-interacting protein 1 isoform X1 [K04434]
mapk8ip1a (101485749): C-Jun-amino-terminal kinase-interacting protein 1 [K04434]
mapk8ip2 (101479729): C-Jun-amino-terminal kinase-interacting protein 2 isoform X1 [K04435]
mapk8ip3 (101469207): C-Jun-amino-terminal kinase-interacting protein 3 isoform X5 [K04436]
flna (101465053): LOW QUALITY PROTEIN: filamin-A [K04437]
crk (101470907): adapter molecule crk [K04438]
crkl (101472174): crk-like protein [K04438]
101468680: adapter molecule crk [K04438]
arrb1 (101482861): beta-arrestin-1 [K04439]
arrb2 (101470144): beta-arrestin-2 isoform X3 [K04439]
mapk8b (101480702): mitogen-activated protein kinase 8 isoform X1 [K04440; EC 2.7.11.24]
mapk10 (101486303): mitogen-activated protein kinase 10 isoform X1 [K04440; EC 2.7.11.24]
mapk8a (101477577): mitogen-activated protein kinase 8 isoform X1 [K04440; EC 2.7.11.24]
mapk9 (101476882): mitogen-activated protein kinase 9 isoform X1 [K04440; EC 2.7.11.24]
zgc:171775 (101485680): mitogen-activated protein kinase 14A [K04441; EC 2.7.11.24]
mapk12a (101463712): mitogen-activated protein kinase 12 [K04441; EC 2.7.11.24]
mapk14b (101484752): mitogen-activated protein kinase 14 isoform X1 [K04441; EC 2.7.11.24]
mapk14a (101485563): mitogen-activated protein kinase 14A isoform X1 [K04441; EC 2.7.11.24]
mapk12b (101484250): mitogen-activated protein kinase 12 isoform X2 [K04441; EC 2.7.11.24]
mapk11 (101484517): mitogen-activated protein kinase 11 [K04441; EC 2.7.11.24]
mapk13 (101474406): mitogen-activated protein kinase 13 [K04441; EC 2.7.11.24]
mapkapk5 (101472028): MAP kinase-activated protein kinase 5 [K04442; EC 2.7.11.1]
mapkapk2a (101471444): MAP kinase-activated protein kinase 2 [K04443; EC 2.7.11.1]
mapkapk3 (101473327): MAP kinase-activated protein kinase 2 [K04444; EC 2.7.11.1]
101466307: MAP kinase-activated protein kinase 2 isoform X1 [K04444; EC 2.7.11.1]
rps6ka5 (101468435): ribosomal protein S6 kinase alpha-5 [K04445; EC 2.7.11.1]
rps6ka4 (101464621): ribosomal protein S6 kinase alpha-4 [K16510; EC 2.7.11.1]
cdc25b (101482927): M-phase inducer phosphatase 1 isoform X1 [K05866; EC 3.1.3.48]
nfatc1 (101479784): nuclear factor of activated T-cells, cytoplasmic 1 isoform X1 [K04446]
101485322: nuclear factor of activated T-cells, cytoplasmic 1 isoform X1 [K04446]
nfatc3a (101469216): nuclear factor of activated T-cells, cytoplasmic 3 isoform X2 [K17333]
nfatc3b (101470988): nuclear factor of activated T-cells, cytoplasmic 3 [K17333]
june (101463670): transcription factor AP-1 [K04448]
jun (101486839): transcription factor AP-1 [K04448]
jun (101472459): transcription factor AP-1 [K04448]
jund (101484003): transcription factor jun-D [K04449]
101485682: transcription factor jun-D [K04449]
atf2 (101463949): cyclic AMP-dependent transcription factor ATF-2 [K04450]
tp53 (101480650): cellular tumor antigen p53 [K04451]
112432676: serine/arginine repetitive matrix protein 1-like isoform X1 [K04451]
ddit3 (101473986): DNA damage-inducible transcript 3 protein isoform X1 [K04452]
101485218: protein max isoform X1 [K04453]
max (101480189): protein max isoform X1 [K04453]
mef2cb (101471731): myocyte-specific enhancer factor 2C isoform X1 [K04454]
mef2ca (101479529): myocyte-specific enhancer factor 2C isoform X1 [K04454]
101464631: heat shock protein beta-1-like [K04455]
hspb1 (101481376): heat shock protein beta-1 [K04455]
akt3b (101467814): RAC-gamma serine/threonine-protein kinase [K04456; EC 2.7.11.1]
akt2 (101480630): RAC-beta serine/threonine-protein kinase [K04456; EC 2.7.11.1]
akt1 (101469973): RAC-alpha serine/threonine-protein kinase [K04456; EC 2.7.11.1]
akt3a (101476427): RAC-gamma serine/threonine-protein kinase [K04456; EC 2.7.11.1]
101466452: RAC-beta serine/threonine-protein kinase isoform X1 [K04456; EC 2.7.11.1]
ppm1aa (101485856): protein phosphatase 1A isoform X3 [K04457; EC 3.1.3.16]
ppm1nb (101478948): protein phosphatase 1B isoform X1 [K04457; EC 3.1.3.16]
ppm1na (101469237): protein phosphatase 1A [K04457; EC 3.1.3.16]
ptprr (101472981): receptor-type tyrosine-protein phosphatase R [K04458; EC 3.1.3.48]
ptpn5 (101473792): tyrosine-protein phosphatase non-receptor type 5 [K18018; EC 3.1.3.48]
ptpn7 (101482516): tyrosine-protein phosphatase non-receptor type 7 [K18019; EC 3.1.3.48]
dusp1 (101487702): dual specificity protein phosphatase 1 [K21278; EC 3.1.3.16, 3.1.3.48]
si:ch211-195b15.8 (101466973): tyrosine-protein phosphatase vhp-1 [K04459; EC 3.1.3.16, 3.1.3.48]
dusp2 (101484664): dual specificity protein phosphatase 2 [K04459; EC 3.1.3.16, 3.1.3.48]
dusp4 (101473938): dual specificity protein phosphatase 4 [K04459; EC 3.1.3.16, 3.1.3.48]
dusp5 (101472860): dual specificity protein phosphatase 5 [K04459; EC 3.1.3.16, 3.1.3.48]
dusp16 (101463872): dual specificity protein phosphatase 16 [K04459; EC 3.1.3.16, 3.1.3.48]
dusp8a (101474655): dual specificity protein phosphatase 8 isoform X1 [K04459; EC 3.1.3.16, 3.1.3.48]
dusp7 (101481918): dual specificity protein phosphatase 7 [K04459; EC 3.1.3.16, 3.1.3.48]
101473092: dual specificity protein phosphatase 7 [K04459; EC 3.1.3.16, 3.1.3.48]
dusp6 (101468411): dual specificity protein phosphatase 6 [K21946; EC 3.1.3.16, 3.1.3.48]
dusp10 (101482904): dual specificity protein phosphatase 10 [K20216; EC 3.1.3.16, 3.1.3.48]
dusp3a (101469487): dual specificity protein phosphatase 3 [K17614; EC 3.1.3.16, 3.1.3.48]
101478841: dual specificity protein phosphatase 3 [K17614; EC 3.1.3.16, 3.1.3.48]
ppp5c (101474380): serine/threonine-protein phosphatase 5 [K04460; EC 3.1.3.16]
ppm1ba (101466509): protein phosphatase 1B [K04461; EC 3.1.3.16]
ppm1bb (101467207): protein phosphatase 1B isoform X1 [K04461; EC 3.1.3.16]
hspa8 (101464789): heat shock cognate 71 kDa protein [K03283]
hsc70 (101484458): heat shock cognate 71 kDa protein [K03283]
hspa1b (101486419): heat shock 70 kDa protein 1 [K03283]
101481563: heat shock 70 kDa protein 1 [K03283]
hspa8b (101480703): heat shock cognate 71 kDa protein [K03283]
mecom (101468114): MDS1 and EVI1 complex locus protein isoform X1 [K04462; EC 2.1.1.367]
map2k5 (101486139): dual specificity mitogen-activated protein kinase kinase 5 isoform X1 [K04463; EC 2.7.12.2]
mapk7 (101467194): mitogen-activated protein kinase 7 [K04464; EC 2.7.11.24]
101463795: probable nuclear hormone receptor HR38 [K04465]
nr4a1 (101487394): probable nuclear hormone receptor HR38 [K04465]
map3k14b (101468753): uncharacterized protein LOC101468753 [K04466; EC 2.7.11.25]
map3k14a (101468797): mitogen-activated protein kinase kinase kinase 14 isoform X1 [K04466; EC 2.7.11.25]
101486267: inhibitor of nuclear factor kappa-B kinase subunit alpha [K04467; EC 2.7.11.10]
101487089: inhibitor of nuclear factor kappa-B kinase subunit alpha [K04467; EC 2.7.11.10]
ikbkb (101472803): inhibitor of nuclear factor kappa-B kinase subunit beta [K07209; EC 2.7.11.10]
ikbkg (101466977): NF-kappa-B essential modulator isoform X1 [K07210]
nlk2 (101464874): serine/threonine-protein kinase NLK [K04468; EC 2.7.11.24]
nlk1 (101486522): serine/threonine-protein kinase NLK2 [K04468; EC 2.7.11.24]
nfkb1 (101479063): nuclear factor NF-kappa-B p105 subunit isoform X1 [K02580]
nfkb2 (101474408): nuclear factor NF-kappa-B p100 subunit isoform X1 [K04469]
rela (101487989): transcription factor p65 isoform X1 [K04735]
relb (101474174): transcription factor RelB isoform X1 [K09253]

Compounds on the reference map, across all species:
Calcium cation; Diacylglycerol; Lipopolysaccharide; 3',5'-Cyclic AMP; D-myo-Inositol 1,4,5-trisphosphate

Related pathways:
Phosphatidylinositol signaling system; Cell cycle; p53 signaling pathway; Apoptosis; Wnt signaling pathway
